Organism: Mycobacterium vicinigordonae. Proteins placed by automatic annotation (unreviewed entries).

Other members. Genes: pafA (H0P51_16515, A0A7D6DV00), dop (H0P51_16535, A0A7D6DV62), prcB (H0P51_16525, A0A7D6E0G1), prcA (H0P51_16520, A0A7D6E4Z1), pup (H0P51_16530, A0A7D6I578)

Pathway: proteasomal Pup-dependent pathway (protein degradation) in Mycobacterium vicinigordonae.
